Pantoea.stewartii_2_model (LanCong07/maize), a genome-scale metabolic model of Pantoea stewartii: subsystems with one or two reactions
The model file names no subsystems; reactions are grouped by the subsystem or pathway that their identifiers have in BiGG, VMH, KEGG or MetaCyc, so a group may be only a fragment of its pathway.

1. A6PAG
   ATP + D-Galactose -> ADP + D-Galactose 6-phosphate + H+  (cytosol)
Subsystem: Fructose and mannose metabolism

1. Acyl-CoA dehydrogenase (hexadecanoyl-CoA)
   NAD+ + Palmitoyl-CoA (n-C16:0CoA) <-> H+ + Trans-Hexadec-2-enoyl-CoA + NADH  (cytosol)
   Genes: bin2_fa_2
Subsystem: Lipids

1. ADCi
   Acetoacetate + H+ -> Acetone + CO2  (cytosol)
2. Lactate racemase, EC 5.1.2.1
   L-Lactate <-> D-Lactate  (cytosol)
Subsystem: Pyruvate metabolism

1. D-alanine transaminase, EC 2.6.1.21
   2-Oxoglutarate + D-Alanine <-> D-Glutamate + Pyruvate  (cytosol)
Subsystem: Stickland Reaction

1. L-alanine transaminase, EC 2.6.1.2
   2-Oxoglutarate + L-Alanine <-> L-Glutamate + Pyruvate  (cytosol)
2. L-aspartase, EC 4.3.1.1
   L-Aspartate -> Fumarate + Ammonium  (cytosol)
   Genes: bin2_fa_3
Subsystem: Alanine and Aspartate Metabolism

1. Aldehyde dehydrogenase  formaldehyde  NAD, EC 1.2.1.46
   Formaldehyde + H2O + NAD+ -> Formate + 2 H+ + NADH  (cytosol)
Subsystem: Redox Metabolism

1. Alanyl aminopeptidase (cys-gly), EC 3.4.11.1, 3.4.11.2, 3.4.11.23, 3.4.13.-, 3.4.13.18
   Cys Gly + H2O -> L-Cysteine + Glycine  (cytosol)
   Genes: bin2_fa_27
Subsystem: Cysteine Metabolism

1. ATPL arginine N phosphotransferase, EC 2.7.3.3
   L-Arginine + ATP <-> ADP + L Arginine phosphate + H+  (cytosol)
Subsystem: Amino acids and related molecules

1. L-arginine transport via ABC system, EC 3.6.3.21
   L-Arginine [extracellular space] + ATP [cytosol] + H2O [cytosol] -> ADP [cytosol] + L-Arginine [cytosol] + H+ [cytosol] + Phosphate [cytosol]
2. TRPabc
   ATP [cytosol] + H2O [cytosol] + L-Tryptophan [extracellular space] -> ADP [cytosol] + H+ [cytosol] + Phosphate [cytosol] + L-Tryptophan [cytosol]
Subsystem: ATP-driven transport

1. Arsenite transporter via proton antiport  periplasm
   Arsenite [cytosol] + H+ [periplasm] -> Arsenite [periplasm] + H+ [cytosol]
   Genes: bin2_fa_6
Subsystem: Heavy Metal Tolerance

1. Aspartate kinase, EC 2.7.2.4
   L-Aspartate + ATP <-> 4-Phospho-L-aspartate + ADP  (cytosol)
   Genes: bin2_fa_29
2. Homoserine dehydrogenase (NADPH), EC 1.1.1.3
   L-Homoserine + NADP+ <-> L-Aspartate 4-semialdehyde + H+ + NADPH  (cytosol)
   Genes: bin2_fa_29
Subsystem: Threonine and Lysine Metabolism

1. Beta-glucosidase, EC 3.2.1.21, 3.2.1.74
   Cellobiose + H2O <-> 2 D-Glucose  (cytosol)
2. Alpha glucosidase, EC 3.2.1.20
   H2O + Maltose -> 2 D-Glucose  (cytosol)
Subsystem: Starch and sucrose metabolism

1. Catalase, EC 1.11.1.21, 1.11.1.6
   2 Hydrogen peroxide -> 2 H2O + O2  (cytosol)
   Genes: bin2_fa_2
Subsystem: ROS Detoxification

1. CAt6
   Calcium [cytosol] + Sodium [extracellular space] <-> Calcium [extracellular space] + Sodium [cytosol]
Subsystem: Secondary transporters

1. Carbamate kinase, EC 2.7.2.2
   ATP + CO2 + Ammonium <-> ADP + Carbamoyl phosphate + 2 H+  (cytosol)
Subsystem: Nitrogen metabolism

1. Adenylate kinase
   CMP + CTP <-> 2 CDP  (cytosol)
Subsystem: Nucleotides

1. CTP synthase  NH3, EC 6.3.4.2
   ATP + Ammonium + UTP -> ADP + CTP + 2 H+ + Phosphate  (cytosol)
Subsystem: Nucleotide Metabolism

1. Formate dehydrogenase, EC 1.2.1.2
   Formate + NAD+ -> CO2 + NADH  (cytosol)
   Genes: bin2_fa_8
Subsystem: Methane metabolism

1. Ferripyoverdine complex formation  P putida KT2440 specific
   Iron (Fe3+) + Pyoverdine P putida specific <-> Ferrypyoverdine P putida KT2440 specific  (extracellular space)
   Genes: none (spontaneous)
Subsystem: Iron uptake and metabolism

1. Glycine hydroxymethyltransferase, reversible, EC 2.1.2.1
   L-Serine + 5,6,7,8-Tetrahydrofolate <-> Glycine + H2O + 5,10-Methylenetetrahydrofolate  (cytosol)
2. Sarcosine oxidase, EC 1.5.3.1
   H2O + O2 + Sarcosine -> Formaldehyde + Glycine + Hydrogen peroxide  (cytosol)
   Genes: bin2_fa_18
Subsystem: Glycine and Serine Metabolism

1. Glutamine synthetase, EC 6.3.1.2
   ATP + L-Glutamate + Ammonium -> ADP + L-Glutamine + H+ + Phosphate  (cytosol)
Subsystem: Glutamate metabolism

1. Hydroxymethylglutaryl CoA synthase, EC 2.3.3.10
   Acetoacetyl-CoA + Acetyl-CoA + H2O -> CoA + H+ + Hydroxymethylglutaryl CoA  (cytosol)
Subsystem: Cholesterol metabolism

1. Malic enzyme (NADP), EC 1.1.1.40
   L-Malate + NADP+ -> CO2 + NADPH + Pyruvate  (cytosol)
2. Phosphoenolpyruvate carboxylase, EC 4.1.1.31
   CO2 + H2O + Phosphoenolpyruvate -> H+ + Oxaloacetate + Phosphate  (cytosol)
   Genes: bin2_fa_29
Subsystem: Anaplerotic Reactions

1. NAD diphosphatase, peroxisomal
   H2O + NAD+ <-> AMP + NMN + 2 H+  (cytosol)
Subsystem: Lipid Metabolism

1. NAD kinase  dATP, EC 2.7.1.23
   DATP + NAD+ -> DADP + H+ + NADP+  (cytosol)
Subsystem: Nucleotides and nucleic acids

1. 3-oxoacid CoA-transferase (Succinyl-CoA: acetoacetate), EC 2.8.3.5
   Acetoacetate + Succinyl-CoA <-> Acetoacetyl-CoA + Succinate  (cytosol)
Subsystem: Central Metabolism

1. Phosphopantothenate-cysteine ligase, EC 6.3.2.5
   D-4'-Phosphopantothenate + CTP + L-Cysteine -> N-((R)-4-Phosphopantothenoyl)-L-cysteine + CDP + H+ + Phosphate  (cytosol)
Subsystem: Vitamins and Cofactor Biosynthesis

1. Phosphoribosylformylglycinamidine cyclo-ligase, EC 6.3.3.1
   ATP + 2-(Formamido)-N1-(5-phospho-D-ribosyl)acetamidine -> ADP + 5-amino-1-(5-phospho-D-ribosyl)imidazole + Phosphate + H+  (cytosol)
Subsystem: Purine metabolism (De novo)

1. Phosphoribosylpyrophosphate synthetase, EC 2.7.6.1
   ATP + Alpha-D-Ribose 5-phosphate <-> AMP + H+ + 5-Phospho-alpha-D-ribose 1-diphosphate  (cytosol)
Subsystem: Histidine metabolism

1. Ribokinase reversible
   ATP + D-Ribose -> ADP + Alpha-D-Ribose 5-phosphate + H+  (cytosol)
Subsystem: Carbohydrate Metabolism

1. SUCMALt
   L-Malate [cytosol] + Succinate [extracellular space] <-> L-Malate [extracellular space] + Succinate [cytosol]
Subsystem: MAL transport

1. 5,6,7,8-Tetrahydrofolate:NAD+ oxidoreductase, EC 1.5.1.3
   Folate + 2 H+ + 2 NADH -> 2 NAD+ + 5,6,7,8-Tetrahydrofolate  (cytosol)
Subsystem: Folate biosynthesis

1. Thiamin phosphatase, EC 3.1.3.2
   H2O + Thiamin monophosphate -> Phosphate + Thiamin  (cytosol)
Subsystem: Thiamine metabolism

1. THZSN
   L-Cysteine + 1-deoxy-D-xylulose + L-Tyrosine -> 4-Hydroxy-benzyl alcohol + 4-Methyl-5-(2-hydroxyethyl)-thiazole + CO2 + H2O + 2 H+ + Ammonium + Pyruvate  (cytosol)
Subsystem: Thiamin Biosynthesis

1. Thymidylate synthase (FAD dependent), EC 2.1.1.148
   DUMP + H+ + 5,10-Methylenetetrahydrofolate + NADPH -> DTMP + NADP+ + 5,6,7,8-Tetrahydrofolate  (cytosol)
Subsystem: Pyrimidine metabolism

1. UACCpts
   H2O [cytosol] + Phosphoenolpyruvate [cytosol] + UDP-N-acetyl-3-O-(1-carboxyvinyl)-D-glucosamine [extracellular space] -> 3 H+ [cytosol] + Phosphate [cytosol] + Pyruvate [cytosol] + UDP-N-acetyl-3-O-(1-carboxyvinyl)-D-glucosamine [cytosol]
Subsystem: PEP-dependent transporter

1. UDP-N-acetyl-D-glucosamine 2-epimerase (Hydrolysis), EC 3.2.1.183, 5.1.3.14, 5.1.3.7
   H2O + UDP-N-acetyl-D-glucosamine <-> N-Acetyl-D-mannosamine + H+ + UDP  (cytosol)
Subsystem: Aminosugar metabolism

1. UAGHD
   H+ + NADH + UDP-N-acetyl-3-O-(1-carboxyvinyl)-D-glucosamine -> NAD+ + UDP-N-acetylmuramate  (cytosol)
Subsystem: Amino sugar and nucleotide sugar metabolism

1. ATP maintenance requirement, EC 3.6.1.15, 3.6.1.3, 3.6.1.5
   ATP + H2O -> ADP + H+ + Phosphate  (cytosol)
Subsystem: Biomass and maintenance functions